A KEGG organism pathway
Organism: Gracilinanus agilis (agile gracile opossum) (Eukaryotes > Animals > Mammals > Didelphimorphia)
Genes are placed on KEGG's reference pathway by orthology. The organism may not use every step.

Interactions and regulation (reference wiring, genes placed by orthology):
Key: -> activation, -| inhibition, => induced expression, =| repressed expression, --- binding, -+- dissociation, ..> indirect effect, -/- lost interaction, ... state change.
Acetylcholine -> CHRNA6
Nicotine --- CHRNA6
4-Aminobutanoate -> GABRA1 group (GABRA1, GABRA6, GABRA5, GABRA4, GABRA2, GABRA3, GABRB2, GABRB3, GABRB1, GABRG2, GABRG3, GABRD, GABRP, GABRR3, 123253393 [GABRE], 123253424 [GABRQ], 123241438 [GABRR], 123245313 [GABRR], 123246523 [GABRR])
Acetylcholine -> CHRNA4/CHRNB2
Nicotine --- CHRNA4/CHRNB2
Acetylcholine -> CHRNA7
Nicotine -> CHRNA7
L-Glutamate -> GRIN1 group (GRIN1, GRIN2B, GRIN2C, GRIN2D, GRIN3A, 123255063 [GRIN3B]); GRIA1 group (GRIA1, GRIA2, GRIA4, 123253484 [GRIA3])

Genes:
CACNA1A (123256466): voltage-dependent P/Q-type calcium channel subunit alpha-1A [K04344]
CHRNA4 (123233584): neuronal acetylcholine receptor subunit alpha-4 [K04806]
CHRNA6 (123234845): neuronal acetylcholine receptor subunit alpha-6 [K04808]
CHRNA7 (123236116): neuronal acetylcholine receptor subunit alpha-7 [K04809]
CHRNB2 (123245367): neuronal acetylcholine receptor subunit beta-2 [K04813]
CACNA1B (123233593): LOW QUALITY PROTEIN: voltage-dependent N-type calcium channel subunit alpha-1B [K04849]
GABRA1 (123233799): gamma-aminobutyric acid receptor subunit alpha-1 [K05175]
GABRA6 (123235565): gamma-aminobutyric acid receptor subunit alpha-6 [K05175]
GABRA5 (123239717): gamma-aminobutyric acid receptor subunit alpha-5 [K05175]
GABRA4 (123250924): gamma-aminobutyric acid receptor subunit alpha-4 isoform X1 [K05175]
GABRA2 (123251165): gamma-aminobutyric acid receptor subunit alpha-2 [K05175]
GABRA3 (123253349): gamma-aminobutyric acid receptor subunit alpha-3 [K05175]
GABRB2 (123235567): gamma-aminobutyric acid receptor subunit beta-2 isoform X1 [K05181]
GABRB3 (123241734): gamma-aminobutyric acid receptor subunit beta-3 [K05181]
GABRB1 (123251521): gamma-aminobutyric acid receptor subunit beta-1 isoform X1 [K05181]
GABRD (123240931): gamma-aminobutyric acid receptor subunit delta [K05184]
123253393: gamma-aminobutyric acid receptor subunit gamma-4-like [K05185]
GABRG2 (123235563): gamma-aminobutyric acid receptor subunit gamma-2 isoform X1 [K05186]
GABRG3 (123239716): gamma-aminobutyric acid receptor subunit gamma-3 [K05186]
GABRP (123235542): gamma-aminobutyric acid receptor subunit pi isoform X1 [K05189]
GABRR3 (123239658): gamma-aminobutyric acid receptor subunit rho-3 [K05190]
123241438: gamma-aminobutyric acid receptor subunit rho-1-like [K05190]
123245313: gamma-aminobutyric acid receptor subunit rho-2 [K05190]
123246523: gamma-aminobutyric acid receptor subunit rho-1-like [K05190]
123253424: gamma-aminobutyric acid receptor subunit beta-4-like [K05192]
GRIA1 (123235591): glutamate receptor 1 isoform X1 [K05197]
GRIA2 (123252946): glutamate receptor 2 isoform X1 [K05198]
123253484: glutamate receptor 3-like [K05199]
GRIA4 (123239011): glutamate receptor 4 isoform X1 [K05200]
GRIN1 (123233595): glutamate receptor ionotropic, NMDA 1 [K05208]
GRIN2B (123249044): glutamate receptor ionotropic, NMDA 2B [K05210]
GRIN2C (123247927): glutamate receptor ionotropic, NMDA 2C [K05211]
GRIN2D (123240810): glutamate receptor ionotropic, NMDA 2D [K05212]
GRIN3A (123230837): glutamate receptor ionotropic, NMDA 3A [K05213]
123255063: glutamate receptor ionotropic, NMDA 3B-like [K05214]
SLC17A8 (123250120): vesicular glutamate transporter 3 [K12302]
SLC17A6 (123251648): LOW QUALITY PROTEIN: vesicular glutamate transporter 2 [K12302]
SLC17A7 (123256087): vesicular glutamate transporter 1 [K12302]
SLC32A1 (123254425): vesicular inhibitory amino acid transporter [K15015]

The pathway described above: Nicotine addiction - Gracilinanus agilis (agile gracile opossum)
KEGG pathway gas05033
Class: Human Diseases > Substance dependence

Nicotine is one of the main psychoactive ingredients in tobacco that contributes to the harmful tobacco smoking habit. A common feature of addictive drugs, including nicotine, is that they increase dopamine (DA) release in the nucleus accumbens (NAc). The principal dopaminergic projections to NAc arise from neurons in the ventral tegmental area (VTA). In the VTA, alpha6- and alpha4beta2-containing nAChRs (alpha6*-AChRs and alpha4beta2*-AChRs, respectively) are located on GABAergic terminals and provide inhibitory inputs onto DAergic neuons, while alpha7*-nAChRs are located on glutamatergic terminals and activation of these receptors enhances glutamate release and increases excitability of DAergic neurons. Nicotine acts as an agonist to activate and desensitize these nicotinic acetylcholine receptors (nAChRs). After a short exposure to nicotine, alpha6*- and alpha4beta2*- nAChRs on GABAergic afferents are desensitized, decreasing GABA release and decreasing local inhibition of DA neurons. But the alpha7*-nAChRs on glutamatergic afferents remain active and enhance glutamate excitation of the DA neurons, leading to increased DA release in the NAc -and so facilitate the reinforcing effects of nicotine.
